A KEGG organism pathway
Organism: Shewanella aestuarii (Prokaryotes > Bacteria > other Gammaproteobacteria > Shewanella)
Projected from a reference pathway through KEGG orthologs, so not all of it need apply to this organism.

Reactions:
* Gangliotriaosylceramide-II3 sulfate => Lactosylceramide sulfate. Gangliotriaosylceramide-II3 sulfate + H2O <=> Lactosylceramide sulfate + N-Acetyl-D-galactosamine (R12963, EC 3.2.1.52). Catalysed by hexosaminidase: HBH39_12415.
* Globoside => alpha-D-Galactosyl-(1->4)-beta-D-galactosyl-(1->4)-beta-D-glucosyl-(1<->1)-ceramide. alpha-D-Galactosyl-(1->4)-beta-D-galactosyl-(1->4)-beta-D-glucosyl-(1<->1)-ceramide + N-Acetyl-D-galactosamine <=> Globoside + H2O (R04184, EC 3.2.1.52). Catalysed by hexosaminidase: HBH39_12415.
* N-Acetyl-D-galactosaminyl-(N-acetylneuraminyl)-D-galactosyl-D-glucosylceramide => GM3. N-Acetyl-D-galactosaminyl-(N-acetylneuraminyl)-D-galactosyl-D-glucosylceramide + H2O <=> GM3 + N-Acetyl-D-galactosamine (R04586, EC 3.2.1.52). Catalysed by hexosaminidase: HBH39_12415.
* GA2 => Lactosylceramide. GA2 + H2O <=> Lactosylceramide + N-Acetyl-D-galactosamine (R03492, EC 3.2.1.52). Catalysed by hexosaminidase: HBH39_12415.

The pathway described above: Sphingolipid metabolism - Shewanella aestuarii
KEGG pathway saes00600
Class: Metabolism > Lipid metabolism
